hydroxylated fatty acid biosynthesis (plants) in Penicillium italicum
Subsystem of Pitalicum (Penicillium-GEMs), a genome-scale metabolic model of Penicillium italicum. It holds 4 reactions and 2 genes.
The model file names no subsystems; reactions are grouped by the subsystem or pathway that their identifiers have in BiGG, VMH, KEGG or MetaCyc, so a group may be only a fragment of its pathway.

- NADPH + 3-oxo-(11Z)-eicos-11-enoyl-CoA + H+ -> NADP+ + 3R-hydroxy-(11Z)-eicos-11-enoyl-CoA in the CCO-CYTOSOL. no name ENZRXN-21769, encoded by KGO64465.1.
- NADPH + (2E,11Z)-icosa-2,11-dienoyl-CoA + H+ -> NADP+ + (11Z)-icosenoyl-CoA in the CCO-CYTOSOL. no name ENZRXN-21771, encoded by KGO78444.1.
- H+ + 3-oxo-lesqueroloyl-CoA + NADPH -> 3R-hydroxy-lesqueroloyl-CoA + NADP+ in the CCO-CYTOSOL. 3-oxo-lesqueroloyl-CoA reductase, encoded by KGO64465.1.
- NADPH + H+ + trans-lesqueroloyl-CoA -> NADP+ + lesqueroloyl-CoA in the CCO-CYTOSOL. trans-lesqueroloyl-CoA reductase, encoded by KGO78444.1.